Organism: Jatropha curcas
Source: PlantRegMap
Method: promoter scan with the factor's binding motif, no further support

Genes with the motif in their promoter (190):
Jcr4S00003.250, Jcr4S00003.300, Jcr4S00038.120, Jcr4S00039.210, Jcr4S00039.220, Jcr4S00042.10, Jcr4S00057.290, Jcr4S00067.130, Jcr4S00067.140, Jcr4S00081.40, Jcr4S00098.180, Jcr4S00117.210, Jcr4S00117.30, Jcr4S00122.100, Jcr4S00171.20, Jcr4S00172.150, Jcr4S00205.50, Jcr4S00242.90, Jcr4S00260.80, Jcr4S00260.90, Jcr4S00304.120, Jcr4S00313.110, Jcr4S00318.50, Jcr4S00321.30, Jcr4S00327.50,
Jcr4S00336.30, Jcr4S00350.10, Jcr4S00352.110, Jcr4S00386.40, Jcr4S00409.140, Jcr4S00496.60, Jcr4S00561.50, Jcr4S00562.50, Jcr4S00573.30, Jcr4S00613.10, Jcr4S00674.110, Jcr4S00679.40, Jcr4S00701.40, Jcr4S00712.150, Jcr4S00745.120, Jcr4S00853.10, Jcr4S00867.100, Jcr4S00904.60, Jcr4S00916.90, Jcr4S00926.10, Jcr4S00931.40, Jcr4S00943.20, Jcr4S00960.70, Jcr4S00962.10, Jcr4S00976.50,
Jcr4S00982.70, Jcr4S01062.70, Jcr4S01071.10, Jcr4S01071.30, Jcr4S01150.60, Jcr4S01163.10, Jcr4S01183.80, Jcr4S01189.70, Jcr4S01214.90, Jcr4S01221.50, Jcr4S01222.60, Jcr4S01293.20, Jcr4S01302.10, Jcr4S01357.40, Jcr4S01367.30, Jcr4S01396.10, Jcr4S01410.10, Jcr4S01533.80, Jcr4S01556.80, Jcr4S01592.10, Jcr4S01732.130, Jcr4S01763.50, Jcr4S01769.10, Jcr4S01962.50, Jcr4S01967.10,
Jcr4S01995.20, Jcr4S02002.20, Jcr4S02022.20, Jcr4S02079.10, Jcr4S02206.60, Jcr4S02336.10, Jcr4S02469.40, Jcr4S02540.60, Jcr4S02576.10, Jcr4S02624.30, Jcr4S02662.70, Jcr4S02777.40, Jcr4S02858.10, Jcr4S03175.10, Jcr4S03513.40, Jcr4S03553.20, Jcr4S03588.20, Jcr4S03596.10, Jcr4S03779.60, Jcr4S03819.20, Jcr4S03906.20, Jcr4S04147.10, Jcr4S04149.70, Jcr4S04186.40, Jcr4S04298.20,
Jcr4S04327.30, Jcr4S04437.30, Jcr4S04497.30, Jcr4S04548.10, Jcr4S04591.30, Jcr4S04742.30, Jcr4S04805.10, Jcr4S05060.10, Jcr4S05188.60, Jcr4S05249.20, Jcr4S05322.10, Jcr4S05451.60, Jcr4S05779.50, Jcr4S05848.10, Jcr4S05943.60, Jcr4S06059.20, Jcr4S06183.10, Jcr4S06264.30, Jcr4S06648.20, Jcr4S06729.20, Jcr4S06836.30, Jcr4S06913.30, Jcr4S07013.10, Jcr4S07097.50, Jcr4S07205.30,
Jcr4S07274.20, Jcr4S07357.20, Jcr4S07396.10, Jcr4S07430.10, Jcr4S07490.10, Jcr4S07510.10, Jcr4S07678.30, Jcr4S07743.10, Jcr4S07852.10, Jcr4S07940.10, Jcr4S08449.10, Jcr4S08453.30, Jcr4S08488.20, Jcr4S08638.30, Jcr4S08738.20, Jcr4S08828.10, Jcr4S08972.10, Jcr4S09061.20, Jcr4S09429.10, Jcr4S09883.10, Jcr4S10084.20, Jcr4S10189.10, Jcr4S10328.10, Jcr4S10926.10, Jcr4S11669.20,
Jcr4S11847.20, Jcr4S12031.20, Jcr4S12200.40, Jcr4S12756.20, Jcr4S12856.10, Jcr4S13018.20, Jcr4S13422.20, Jcr4S13775.40, Jcr4S14001.10, Jcr4S14039.10, Jcr4S14080.10, Jcr4S15568.20, Jcr4S15783.10, Jcr4S16037.10, Jcr4S16466.10, Jcr4S16729.10, Jcr4S17173.20, Jcr4S18036.10, Jcr4S18700.10, Jcr4S19213.10, Jcr4S19214.20, Jcr4S20027.20, Jcr4S22313.10, Jcr4S22313.20, Jcr4S22466.10,
Jcr4S22707.10, Jcr4S26326.10, Jcr4S26579.10, Jcr4S26587.10, Jcr4S26812.30, Jcr4S26969.10, Jcr4S27010.10, Jcr4S27029.10, Jcr4S28230.10, Jcr4U30675.20, Jcr4U30958.10, Jcr4U31902.10, Jcr4U35757.10, Jcr4U38209.10, Jcr4U38933.10

Regulon: Jcr4S03589.10 targets
